Kaladp0053s0101 targets (part 2 of 2)
Kalanchoe laxiflora, PlantRegMap

Method: promoter scan with the factor's binding motif, no further support

Genes with the motif in their promoter, continued:
Kaladp0027s0064 Kaladp0048s0493 Kaladp0058s0374 Kaladp0011s0221 Kaladp0010s0022 Kaladp0062s0224 Kaladp0003s0016 Kaladp0039s0381 Kaladp0064s0151 Kaladp0069s0057 Kaladp0040s0013 Kaladp0515s0218 Kaladp0012s0068 Kaladp0094s0055 Kaladp0037s0179 Kaladp0515s0111 Kaladp0034s0167 Kaladp0007s0086 Kaladp0039s0618 Kaladp0674s0194 Kaladp0780s0001 Kaladp1222s0063 Kaladp0589s0011 Kaladp0006s0016 Kaladp0093s0170
Kaladp0499s0003 Kaladp0035s0045 Kaladp0059s0231 Kaladp0574s0008 Kaladp0010s0062 Kaladp0081s0309 Kaladp0098s0168 Kaladp0840s0030 Kaladp0152s0022 Kaladp0079s0178 Kaladp0024s0546 Kaladp0095s0589 Kaladp0081s0334 Kaladp0016s0223 Kaladp0071s0269 Kaladp1217s0001 Kaladp0071s0099 Kaladp0067s0273 Kaladp0030s0071 Kaladp0015s0153 Kaladp0069s0108 Kaladp0065s0025 Kaladp0057s0015 Kaladp0061s0118 Kaladp0015s0054
Kaladp0032s0221 Kaladp0809s0007 Kaladp0041s0046 Kaladp0048s0840 Kaladp0036s0053 Kaladp0046s0223 Kaladp0607s0052 Kaladp0055s0508 Kaladp0083s0015 Kaladp0076s0229 Kaladp0006s0092 Kaladp0020s0048 Kaladp0087s0185 Kaladp0040s0213 Kaladp0067s0224 Kaladp0023s0102 Kaladp0091s0026 Kaladp0039s0718 Kaladp0095s0541 Kaladp0024s0121 Kaladp0084s0049 Kaladp0039s0673 Kaladp0079s0143 Kaladp0088s0060 Kaladp0076s0275
Kaladp0084s0025 Kaladp0063s0047 Kaladp0012s0035 Kaladp0029s0064 Kaladp0085s0118 Kaladp0063s0011 Kaladp0060s0080 Kaladp0442s0008 Kaladp0036s0083 Kaladp0095s0549 Kaladp0044s0076 Kaladp0008s0123 Kaladp0036s0015 Kaladp0060s0154 Kaladp0036s0319 Kaladp0045s0176 Kaladp1192s0014 Kaladp0197s0005 Kaladp0055s0065 Kaladp0070s0063 Kaladp0039s0724 Kaladp0042s0335 Kaladp0039s0199 Kaladp1048s0001 Kaladp0066s0030
Kaladp0071s0156 Kaladp0034s0124 Kaladp0011s0135 Kaladp0096s0094 Kaladp0047s0108 Kaladp0007s0073 Kaladp0008s0107 Kaladp0066s0057 Kaladp0674s0001 Kaladp0030s0115 Kaladp0059s0211 Kaladp0840s0021 Kaladp0809s0114 Kaladp0760s0001 Kaladp0070s0128 Kaladp0577s0006 Kaladp0039s0045 Kaladp0045s0080 Kaladp0085s0083 Kaladp0250s0001 Kaladp0059s0087 Kaladp0037s0303 Kaladp0039s0455 Kaladp0069s0064 Kaladp0055s0167
Kaladp0039s0329 Kaladp0081s0382 Kaladp0024s0721 Kaladp0024s0364 Kaladp0098s0106 Kaladp0080s0092 Kaladp0550s0062 Kaladp0001s0313 Kaladp0009s0075 Kaladp0674s0129 Kaladp0042s0157 Kaladp0042s0027 Kaladp0674s0174 Kaladp0076s0009 Kaladp0040s0084 Kaladp0059s0320 Kaladp0034s0199 Kaladp0016s0268 Kaladp0089s0112 Kaladp0037s0494 Kaladp0043s0123 Kaladp0003s0088 Kaladp0042s0108 Kaladp0085s0110 Kaladp0008s0346
Kaladp0045s0062 Kaladp0011s0631 Kaladp0061s0111 Kaladp0007s0045 Kaladp0089s0081 Kaladp0630s0005 Kaladp0197s0004 Kaladp0624s0001 Kaladp0192s0036 Kaladp0016s0009 Kaladp0067s0218 Kaladp0079s0044 Kaladp0008s0129 Kaladp0022s0126 Kaladp0092s0174 Kaladp0060s0179 Kaladp0039s0617 Kaladp0032s0130 Kaladp0011s1035 Kaladp1222s0052 Kaladp0039s0477 Kaladp0050s0227 Kaladp0011s0604 Kaladp0048s0930 Kaladp0052s0012
Kaladp0023s0070 Kaladp0045s0086 Kaladp0007s0090 Kaladp0028s0052 Kaladp0092s0159 Kaladp0011s1221 Kaladp0095s0646 Kaladp0018s0157 Kaladp0005s0034 Kaladp0095s0695 Kaladp1055s0002 Kaladp0058s0122 Kaladp0005s0038 Kaladp0010s0209 Kaladp0095s0647 Kaladp1151s0001 Kaladp0076s0078 Kaladp0005s0028 Kaladp0024s0554 Kaladp0096s0085 Kaladp0024s0930 Kaladp0033s0307 Kaladp0036s0209 Kaladp0002s0123 Kaladp0038s0113
Kaladp0040s0678 Kaladp0050s0171 Kaladp0020s0199 Kaladp0085s0010 Kaladp0023s0003 Kaladp0044s0096 Kaladp0262s0019 Kaladp0014s0036 Kaladp0048s0874 Kaladp0013s0015 Kaladp0701s0004 Kaladp0046s0022 Kaladp0068s0366 Kaladp0092s0190 Kaladp0050s0066 Kaladp0053s0639 Kaladp0042s0333 Kaladp0012s0090 Kaladp0046s0265 Kaladp0325s0009 Kaladp0018s0306 Kaladp0087s0171 Kaladp0087s0020 Kaladp0064s0103 Kaladp0084s0089
Kaladp0024s0317 Kaladp0036s0273 Kaladp0035s0014 Kaladp0074s0059 Kaladp0008s0046 Kaladp1314s0017 Kaladp0091s0177 Kaladp0011s1348 Kaladp0098s0201 Kaladp0103s0002 Kaladp0486s0004 Kaladp0057s0097 Kaladp0433s0008 Kaladp0037s0417 Kaladp0008s0056 Kaladp0068s0362 Kaladp0022s0187 Kaladp0532s0001 Kaladp0088s0080 Kaladp0053s0473 Kaladp0055s0093 Kaladp0053s0600 Kaladp0008s0586 Kaladp0011s1103 Kaladp0071s0315
Kaladp0037s0246 Kaladp0032s0259 Kaladp0172s0034 Kaladp0043s0243 Kaladp0053s0651 Kaladp0009s0008 Kaladp0008s0037 Kaladp1295s0021 Kaladp0095s0120 Kaladp0040s0176 Kaladp0066s0026 Kaladp0058s0342 Kaladp0027s0063 Kaladp0072s0023 Kaladp0068s0201 Kaladp1038s0010 Kaladp0071s0281 Kaladp1222s0008 Kaladp0101s0178 Kaladp0053s0624 Kaladp0003s0080 Kaladp0079s0152 Kaladp0845s0001 Kaladp0089s0023 Kaladp0011s0973
Kaladp0082s0099 Kaladp1295s0026 Kaladp0049s0074 Kaladp0007s0091 Kaladp0047s0184 Kaladp0496s0016 Kaladp0029s0158 Kaladp0067s0170 Kaladp0052s0019 Kaladp0085s0095 Kaladp0045s0105 Kaladp0020s0175 Kaladp0054s0041 Kaladp0480s0001 Kaladp0017s0030 Kaladp0022s0158 Kaladp0011s0665 Kaladp0011s1349 Kaladp0092s0087 Kaladp0096s0054 Kaladp0060s0342 Kaladp0152s0024 Kaladp0061s0086 Kaladp0067s0096 Kaladp0046s0068
Kaladp0103s0036 Kaladp0026s0142 Kaladp0026s0102 Kaladp0043s0241 Kaladp0055s0375 Kaladp0087s0195 Kaladp0036s0068 Kaladp0037s0071 Kaladp0086s0040 Kaladp0053s0491 Kaladp0011s0020 Kaladp0020s0036 Kaladp0079s0077 Kaladp0071s0397 Kaladp0079s0120 Kaladp0008s0191 Kaladp0037s0532 Kaladp0033s0288 Kaladp0076s0246 Kaladp0051s0049 Kaladp0577s0008 Kaladp0102s0087 Kaladp0048s0372 Kaladp0058s0296 Kaladp0039s0077
Kaladp0085s0132 Kaladp0040s0203 Kaladp0004s0021 Kaladp0048s0725 Kaladp0022s0173 Kaladp0040s0493 Kaladp0096s0006 Kaladp0067s0238 Kaladp0011s1131 Kaladp0024s0536 Kaladp0056s0118 Kaladp0013s0025 Kaladp0040s0217 Kaladp0085s0077 Kaladp0032s0197 Kaladp0002s0060 Kaladp0053s0007 Kaladp0101s0289 Kaladp0747s0005 Kaladp0068s0007 Kaladp0039s0775 Kaladp0024s0947 Kaladp0068s0347 Kaladp0054s0065 Kaladp0192s0001
Kaladp0001s0151 Kaladp0040s0663 Kaladp0024s0639 Kaladp0016s0309 Kaladp0082s0171 Kaladp0092s0139 Kaladp0039s0172 Kaladp0059s0356 Kaladp0038s0009 Kaladp0088s0122 Kaladp0040s0438 Kaladp0042s0363 Kaladp0040s0371 Kaladp0036s0092 Kaladp0039s0395 Kaladp0024s0802 Kaladp0024s0495 Kaladp1246s0016 Kaladp0060s0335 Kaladp0102s0098 Kaladp0051s0015 Kaladp0095s0312 Kaladp0060s0287 Kaladp0046s0292 Kaladp0045s0050
Kaladp0016s0090 Kaladp0095s0372 Kaladp0008s0907 Kaladp0045s0260 Kaladp0008s0547 Kaladp0606s0021 Kaladp0017s0040 Kaladp0042s0299 Kaladp0068s0045 Kaladp0610s0004 Kaladp0040s0455 Kaladp0053s0463 Kaladp0884s0002 Kaladp0067s0104 Kaladp0058s0561 Kaladp0020s0043 Kaladp0068s0363 Kaladp0036s0239 Kaladp0059s0041 Kaladp0007s0009 Kaladp0040s0046 Kaladp0031s0089 Kaladp0039s0303 Kaladp0050s0349 Kaladp0042s0367
Kaladp0074s0001 Kaladp0056s0031 Kaladp0066s0069 Kaladp0011s0946 Kaladp1112s0001 Kaladp1221s0045 Kaladp0076s0244 Kaladp0019s0087 Kaladp0037s0288 Kaladp0833s0001 Kaladp0577s0009 Kaladp0809s0101 Kaladp1001s0001 Kaladp0059s0348 Kaladp0026s0112 Kaladp0395s0036 Kaladp0024s0182 Kaladp0076s0086 Kaladp0056s0121 Kaladp0058s0123 Kaladp0048s0345 Kaladp0003s0058 Kaladp0091s0171 Kaladp0068s0195 Kaladp0022s0248
Kaladp0006s0090 Kaladp0052s0028 Kaladp0515s0002 Kaladp0038s0135 Kaladp0059s0046 Kaladp0086s0015 Kaladp0081s0378 Kaladp0039s0682 Kaladp0055s0494 Kaladp0071s0164 Kaladp0011s0673 Kaladp0046s0125 Kaladp0037s0218 Kaladp0024s0233 Kaladp0033s0065 Kaladp0515s0197 Kaladp0037s0262 Kaladp0048s0029 Kaladp0024s0161 Kaladp0069s0101 Kaladp0076s0091 Kaladp0002s0099 Kaladp0102s0155 Kaladp0098s0196 Kaladp0045s0273
Kaladp0068s0203 Kaladp0037s0521 Kaladp0095s0658 Kaladp0024s0949 Kaladp0092s0022 Kaladp0008s0330 Kaladp0048s0695 Kaladp0011s1351 Kaladp0043s0133 Kaladp0059s0109 Kaladp0066s0095 Kaladp0011s0664 Kaladp0008s0635 Kaladp0696s0002 Kaladp0024s0814 Kaladp0071s0055 Kaladp0021s0038 Kaladp0011s0343 Kaladp0039s0143 Kaladp0008s0267 Kaladp0092s0164 Kaladp0051s0101 Kaladp0076s0075 Kaladp0037s0215 Kaladp0515s0199
Kaladp0008s0090 Kaladp0101s0044 Kaladp0011s0097 Kaladp1201s0004 Kaladp0102s0137 Kaladp0423s0005 Kaladp0068s0022 Kaladp0055s0439 Kaladp0061s0160 Kaladp0520s0018 Kaladp0046s0266 Kaladp0008s0441 Kaladp0748s0006 Kaladp0087s0039 Kaladp0049s0054 Kaladp0028s0090 Kaladp0024s0321 Kaladp0039s0011 Kaladp0015s0108 Kaladp0060s0496 Kaladp0024s0864 Kaladp0101s0211 Kaladp0029s0098 Kaladp0015s0149 Kaladp0011s0923
Kaladp0039s0379 Kaladp0053s0281 Kaladp0057s0098 Kaladp0050s0189 Kaladp0059s0290 Kaladp0011s0833 Kaladp0550s0042 Kaladp0098s0127 Kaladp0059s0281 Kaladp0060s0016 Kaladp0079s0096 Kaladp0079s0030 Kaladp0011s0828 Kaladp0061s0128 Kaladp0082s0149 Kaladp0039s0315 Kaladp0016s0111 Kaladp0032s0307 Kaladp0091s0069 Kaladp0098s0059 Kaladp0031s0011 Kaladp0050s0090 Kaladp0018s0305 Kaladp0024s0048 Kaladp0020s0181
Kaladp0090s0040 Kaladp0063s0029 Kaladp0058s0315 Kaladp0038s0131 Kaladp1072s0002 Kaladp0095s0613 Kaladp1260s0001 Kaladp0037s0322 Kaladp0059s0173 Kaladp0002s0026 Kaladp0040s0015 Kaladp0008s0142 Kaladp0042s0386 Kaladp0059s0104 Kaladp0048s0250 Kaladp0674s0090 Kaladp0095s0752 Kaladp1040s0001 Kaladp0059s0036 Kaladp0048s0694 Kaladp0036s0121 Kaladp0037s0429 Kaladp0081s0291 Kaladp0067s0093 Kaladp0081s0033
Kaladp0023s0066 Kaladp0053s0563 Kaladp0054s0037 Kaladp0300s0003 Kaladp0053s0698 Kaladp0048s0330 Kaladp0098s0181 Kaladp0007s0044 Kaladp0090s0056 Kaladp0016s0148 Kaladp0027s0019 Kaladp0008s0408 Kaladp0071s0442 Kaladp0011s0105 Kaladp0008s0325 Kaladp0094s0044 Kaladp0024s0941 Kaladp0082s0021 Kaladp0095s0283 Kaladp1006s0030 Kaladp1295s0033 Kaladp0045s0313 Kaladp0048s0467 Kaladp0045s0499 Kaladp0093s0152
Kaladp0034s0117 Kaladp0053s0307 Kaladp0015s0113 Kaladp0053s0567 Kaladp1310s0018 Kaladp1295s0008 Kaladp0095s0099 Kaladp0095s0821 Kaladp0006s0095 Kaladp0040s0622 Kaladp0034s0131 Kaladp0069s0102 Kaladp0059s0221 Kaladp0008s0872 Kaladp0045s0471 Kaladp0069s0084 Kaladp0011s0349 Kaladp0101s0141 Kaladp0081s0013 Kaladp0098s0010 Kaladp0018s0058 Kaladp0037s0434 Kaladp0102s0041 Kaladp0008s0214 Kaladp0060s0121
Kaladp0052s0026 Kaladp0032s0171 Kaladp0032s0010 Kaladp0053s0203 Kaladp0325s0008 Kaladp0022s0124 Kaladp0051s0087 Kaladp0040s0448 Kaladp0036s0316 Kaladp0091s0057 Kaladp0040s0053 Kaladp0096s0096 Kaladp0071s0191 Kaladp0050s0179 Kaladp0947s0001 Kaladp0050s0278 Kaladp0040s0611 Kaladp0091s0131 Kaladp0039s0328 Kaladp0011s0889 Kaladp0037s0072 Kaladp0316s0003 Kaladp0550s0039 Kaladp0087s0142 Kaladp0037s0291
Kaladp0011s0827 Kaladp0543s0003 Kaladp0043s0002 Kaladp0033s0271 Kaladp0824s0021 Kaladp1295s0018 Kaladp0037s0302 Kaladp0047s0183 Kaladp0011s0708 Kaladp0028s0071 Kaladp0022s0204 Kaladp0906s0007 Kaladp0457s0006 Kaladp0515s0077 Kaladp0002s0105 Kaladp0050s0321 Kaladp0095s0154 Kaladp0766s0001 Kaladp0056s0024 Kaladp0538s0035 Kaladp0005s0005 Kaladp0065s0004 Kaladp0022s0197 Kaladp0089s0077 Kaladp0092s0211
Kaladp0055s0516 Kaladp0082s0066 Kaladp0442s0048 Kaladp0058s0228 Kaladp0024s0374 Kaladp0098s0005 Kaladp0087s0113 Kaladp0060s0311 Kaladp0034s0098 Kaladp0058s0531 Kaladp0024s0062 Kaladp0069s0026 Kaladp0046s0260 Kaladp0022s0229 Kaladp0474s0002 Kaladp0044s0030 Kaladp0024s0533 Kaladp0016s0325 Kaladp0008s0155 Kaladp0062s0003 Kaladp0039s0342 Kaladp0023s0002 Kaladp0008s0240 Kaladp0032s0046 Kaladp0085s0113
Kaladp0011s0502 Kaladp0039s0604 Kaladp0095s0407 Kaladp0048s0208 Kaladp0061s0145 Kaladp0095s0806 Kaladp0094s0032 Kaladp0060s0013 Kaladp0607s0036 Kaladp0024s0273 Kaladp0034s0081 Kaladp0561s0008 Kaladp0095s0516 Kaladp0059s0130 Kaladp0096s0133 Kaladp0080s0009 Kaladp0032s0312 Kaladp0076s0256 Kaladp0001s0009 Kaladp0046s0149 Kaladp0015s0032 Kaladp0034s0065 Kaladp0094s0023 Kaladp0046s0197 Kaladp0067s0075
Kaladp0031s0135 Kaladp0040s0052 Kaladp0051s0029 Kaladp0809s0072 Kaladp0081s0075 Kaladp1314s0013 Kaladp0032s0382 Kaladp0058s0543 Kaladp0011s1059 Kaladp0262s0015 Kaladp0011s0992 Kaladp1228s0001 Kaladp0039s0294 Kaladp0048s0671 Kaladp0011s0966 Kaladp0092s0052 Kaladp1129s0049 Kaladp0055s0407 Kaladp1324s0022 Kaladp0091s0183 Kaladp0081s0377 Kaladp0058s0070 Kaladp0515s0176 Kaladp0050s0238 Kaladp0008s0567
Kaladp0068s0028 Kaladp0066s0064 Kaladp0101s0209 Kaladp0039s0554 Kaladp0039s0407 Kaladp0045s0410 Kaladp0006s0072 Kaladp0068s0102 Kaladp0074s0080 Kaladp0070s0015 Kaladp0045s0059 Kaladp0048s0669 Kaladp0026s0041 Kaladp0048s0194 Kaladp0042s0371 Kaladp0098s0212 Kaladp0054s0066 Kaladp0824s0034 Kaladp0867s0025 Kaladp0255s0005 Kaladp0496s0013 Kaladp0364s0001 Kaladp0040s0002 Kaladp0069s0058 Kaladp0095s0707
Kaladp0068s0321 Kaladp0037s0294 Kaladp0081s0350 Kaladp0011s1087 Kaladp0048s0731 Kaladp0008s0232 Kaladp0071s0193 Kaladp0036s0023 Kaladp0045s0306 Kaladp0054s0047 Kaladp0042s0097 Kaladp0040s0035 Kaladp0053s0306 Kaladp0096s0161 Kaladp0023s0009 Kaladp0071s0030 Kaladp0029s0106 Kaladp0048s0404 Kaladp0515s0037 Kaladp0011s0552 Kaladp0042s0271 Kaladp0027s0043 Kaladp0048s0234 Kaladp0008s0073 Kaladp0040s0699
Kaladp0044s0064 Kaladp0050s0162 Kaladp0055s0194 Kaladp0003s0150 Kaladp0040s0211 Kaladp0095s0291 Kaladp0082s0136 Kaladp0067s0133 Kaladp0297s0002 Kaladp0045s0205 Kaladp0053s0059 Kaladp0045s0102 Kaladp0041s0057 Kaladp0042s0317 Kaladp0055s0542 Kaladp0070s0175 Kaladp0045s0008 Kaladp0091s0119 Kaladp0039s0051 Kaladp0058s0048 Kaladp0027s0035 Kaladp0964s0018 Kaladp0033s0025 Kaladp0399s0002 Kaladp0019s0095
Kaladp0006s0041 Kaladp0034s0047 Kaladp0040s0662 Kaladp0018s0320 Kaladp0066s0011 Kaladp0055s0473 Kaladp0035s0004 Kaladp0012s0030 Kaladp0026s0058 Kaladp0095s0450 Kaladp0040s0110 Kaladp0060s0187 Kaladp0084s0024 Kaladp0040s0466 Kaladp0024s0589 Kaladp0071s0471 Kaladp0278s0009 Kaladp0019s0068 Kaladp0029s0042 Kaladp0001s0318 Kaladp0096s0128 Kaladp0515s0115 Kaladp0162s0001 Kaladp0824s0023 Kaladp0037s0467
Kaladp0087s0152 Kaladp0055s0337 Kaladp0011s0055 Kaladp0068s0272 Kaladp1198s0005 Kaladp0093s0100 Kaladp0068s0046 Kaladp0010s0036 Kaladp0044s0103 Kaladp0092s0191 Kaladp0040s0380 Kaladp0114s0007 Kaladp0020s0228 Kaladp1310s0020 Kaladp0060s0070 Kaladp0024s0910 Kaladp0006s0128 Kaladp0053s0235 Kaladp0016s0276 Kaladp0168s0003 Kaladp0016s0117 Kaladp0053s0259 Kaladp0054s0017 Kaladp0351s0028 Kaladp0024s0598
Kaladp0040s0177 Kaladp0048s0615 Kaladp0996s0007 Kaladp0095s0126 Kaladp0032s0213 Kaladp0674s0177 Kaladp0083s0018 Kaladp0101s0106 Kaladp0016s0071 Kaladp0040s0280 Kaladp0040s0318 Kaladp0064s0031 Kaladp0062s0118 Kaladp0008s0055 Kaladp1295s0007 Kaladp0001s0123 Kaladp0082s0199 Kaladp0032s0335 Kaladp0043s0303 Kaladp1207s0003 Kaladp0208s0003 Kaladp0865s0007 Kaladp0055s0146 Kaladp0044s0013 Kaladp0131s0019
Kaladp0095s0078 Kaladp0049s0071 Kaladp0062s0106 Kaladp0051s0070 Kaladp0131s0035 Kaladp0053s0290 Kaladp0003s0032 Kaladp0015s0192 Kaladp0101s0049 Kaladp0042s0219 Kaladp0011s0149 Kaladp0019s0022 Kaladp0037s0459 Kaladp0055s0247 Kaladp0022s0205 Kaladp0067s0163 Kaladp0011s0823 Kaladp0058s0082 Kaladp0064s0102 Kaladp0011s1205 Kaladp0094s0142 Kaladp0044s0005 Kaladp0039s0248 Kaladp0515s0009 Kaladp0042s0053
Kaladp0131s0032 Kaladp1129s0019 Kaladp0015s0224 Kaladp0740s0004 Kaladp0589s0010 Kaladp0577s0026 Kaladp1141s0007 Kaladp0033s0300 Kaladp0061s0150 Kaladp0029s0159 Kaladp0036s0001 Kaladp0074s0058 Kaladp0071s0430 Kaladp0008s0580 Kaladp0055s0326 Kaladp0050s0036 Kaladp0018s0172 Kaladp0039s0228 Kaladp0040s0484 Kaladp0052s0004 Kaladp0082s0054 Kaladp0053s0608 Kaladp0047s0040 Kaladp0018s0054 Kaladp0033s0052
Kaladp0008s0427 Kaladp0079s0043 Kaladp0008s0340 Kaladp0058s0472 Kaladp0095s0067 Kaladp0076s0153 Kaladp0043s0300 Kaladp0101s0067 Kaladp0010s0009 Kaladp0085s0039 Kaladp0630s0041 Kaladp0046s0261 Kaladp0008s0697 Kaladp0094s0085 Kaladp0011s0747 Kaladp0064s0166 Kaladp0095s0644 Kaladp0040s0623 Kaladp0026s0064 Kaladp0053s0353 Kaladp0093s0046 Kaladp0095s0466 Kaladp0055s0069 Kaladp0424s0005 Kaladp0016s0383
Kaladp0050s0277 Kaladp0008s0437 Kaladp0043s0120 Kaladp0087s0040 Kaladp0024s0095 Kaladp0047s0107 Kaladp0067s0222 Kaladp0028s0015 Kaladp0050s0133 Kaladp0809s0008 Kaladp0081s0017 Kaladp0457s0015 Kaladp0071s0045 Kaladp0055s0559 Kaladp0809s0110 Kaladp0674s0056 Kaladp0096s0074 Kaladp0520s0015 Kaladp0032s0018 Kaladp1153s0001 Kaladp0008s0032 Kaladp0102s0121 Kaladp0868s0038 Kaladp0040s0124 Kaladp0515s0001
Kaladp1141s0008 Kaladp0007s0098 Kaladp0044s0021 Kaladp0038s0061 Kaladp0060s0221 Kaladp0046s0247 Kaladp0011s0173 Kaladp0069s0002 Kaladp0025s0034 Kaladp0011s0855 Kaladp0095s0056 Kaladp0809s0045 Kaladp0072s0027 Kaladp0006s0070 Kaladp0011s1187 Kaladp0050s0059 Kaladp0080s0025 Kaladp0080s0150 Kaladp0041s0058 Kaladp0026s0067 Kaladp0098s0070 Kaladp0046s0091 Kaladp0040s0033 Kaladp0018s0083 Kaladp0024s0593
Kaladp0011s0592
